Organism: Schizosaccharomyces pombe

Inferred computationally, by protein orthology, from the curated human pathway; names of forms and residue numbers follow that pathway's proteins.

Steps (the source gives no order):

1. NSDHL decarboxylates 4a-carboxy-4b-methyl-5a-cholest-8-en-3b-ol to 4a-methyl-5a-cholest-8-en-3b-ol
Inputs: 4a-carboxy-4b-me-5a-cholest-8-en-3b-ol [endoplasmic reticulum membrane] + NADP+ [cytosol]
Outputs: 4a-me-5a-cholest-8-en-3-one [endoplasmic reticulum membrane] + NADPH [cytosol] + CO2 [cytosol]
Enzyme or catalyst: NSDHL (erg26) [endoplasmic reticulum membrane], 3-beta-hydroxysteroid dehydrogenase [NAD(P)+]/C4-decarboxylase activity (EC 1.1.1.170)
Where:
  4a-carboxy-4b-me-5a-cholest-8-en-3b-ol = 3beta-hydroxy-4beta-methyl-5alpha-cholest-8-ene-4alpha-carboxylate
  4a-me-5a-cholest-8-en-3-one = 4alpha-methyl-5alpha-cholest-8-en-3-one
PMID: 10369263

2. TM7SF2 reduces 4,4-diMeCholesta-8,14-dien-3-ol to 4,4-diMe5-cholest-8-en-3-ol
Inputs: H+ [cytosol] + NADPH [cytosol] + 4,4-diMe-5-cholest-8-en-3-ol [endoplasmic reticulum membrane]
Outputs: 4,4-diMe-5-cholest-8-en-3-ol [endoplasmic reticulum membrane] + NADP+ [cytosol]
Enzyme or catalyst: TM7SF2 (erg24) [endoplasmic reticulum membrane], Delta14-sterol reductase activity (EC 1.3.1.70)
Where:
  4,4-diMe-5-cholest-8-en-3-ol = 4,4-dimethyl-8,14-cholestadien-3beta-ol
PMID: 16784888

3. NSDHL decarboxylates 4a-carboxy-5a-cholest-8-ene-3b-ol to 5a-cholest-8-en-3-one
Inputs: NADP+ [cytosol] + 4a-carboxy-5a-cholest-8-en-3b-ol [endoplasmic reticulum membrane]
Outputs: 5a-cholest-8-en-3-one [endoplasmic reticulum membrane] + NADPH [cytosol] + CO2 [cytosol]
Enzyme or catalyst: NSDHL (erg26) [endoplasmic reticulum membrane], 3-beta-hydroxysteroid dehydrogenase [NAD(P)+]/C4-decarboxylase activity (EC 1.1.1.170)
Where:
  4a-carboxy-5a-cholest-8-en-3b-ol = 3beta-hydroxy-5alpha-cholest-8-ene-4alpha-carboxylate
  5a-cholest-8-en-3-one = 5alpha-cholest-8-en-3-one
PMID: 10369263

Participating genes (2): erg24, erg26

These steps make up the pathway: Zymostenol biosynthesis via lathosterol (Kandutsch-Russell pathway)
Reactome R-SPO-6807062; GO: cholesterol biosynthetic process (GO:0006695)

Parent pathway: Cholesterol biosynthesis

PMID: 14404284, 26114596